A KEGG organism pathway
Organism: Gelria sp. Kuro-4 (Prokaryotes > Bacteria > Clostridia > Gelria)
The steps and any description are KEGG's general ones. This genome's genes are matched to them by orthology.
Only part of this genome's gene assignments is listed here.

Reactions:
* 1,4-Dihydroxy-2-naphthoate + all-trans-Polyprenyl diphosphate => Demethylmenaquinol. all-trans-Polyprenyl diphosphate + 1,4-Dihydroxy-2-naphthoate <=> Demethylmenaquinol + Diphosphate + CO2 (R10757, EC 2.5.1.74). Catalysed by 1,4-dihydroxy-2-naphthoate polyprenyltransferase: kuro4_06180, menA (kuro4_07450).

This pathway is Ubiquinone and other terpenoid-quinone biosynthesis - Gelria sp. Kuro-4.
KEGG pathway gek00130
Class: Metabolism > Metabolism of cofactors and vitamins
